A KEGG organism pathway
Organism: Varroa destructor (honeybee mite) (Eukaryotes > Animals > other Arthropods > Chelicerates)
Derived from the reference map by orthology, which does not show that the pathway is active here.

[Reaction sequence 1 (genes listed for only part of it)]
1) L-Lysine => N6-(L-1,3-Dicarboxypropyl)-L-lysine. N6-(L-1,3-Dicarboxypropyl)-L-lysine + NADP+ + H2O <=> L-Lysine + 2-Oxoglutarate + NADPH + H+ (R00716, EC 1.5.1.8). Catalysed by alpha-aminoadipic semialdehyde synthase: LKRSDH (111248839).
2) N6-(L-1,3-Dicarboxypropyl)-L-lysine <=> L-2-Aminoadipate 6-semialdehyde. N6-(L-1,3-Dicarboxypropyl)-L-lysine + NAD+ + H2O <=> L-Glutamate + L-2-Aminoadipate 6-semialdehyde + NADH + H+ (R02313, EC 1.5.1.9). Catalysed by alpha-aminoadipic semialdehyde synthase: LKRSDH.
3) L-2-Aminoadipate 6-semialdehyde => L-2-Aminoadipate. L-2-Aminoadipate 6-semialdehyde + NAD+ + H2O <=> L-2-Aminoadipate + NADH + H+ (R03102, EC 1.2.1.31). Catalysed by aldehyde dehydrogenase family 7 member A1: Aldh7A1 (111248475). Alternatively: L-2-Aminoadipate 6-semialdehyde + NADP+ + H2O <=> L-2-Aminoadipate + NADPH + H+ (R03103, EC 1.2.1.31). Catalysed by aldehyde dehydrogenase family 7 member A1: Aldh7A1.
4) L-2-Aminoadipate <=> 2-Oxoadipate. Reaction R01939. No gene is listed for this step.
5) 2-Oxoadipate + Enzyme N6-(lipoyl)lysine => [Dihydrolipoyllysine-residue succinyltransferase] S-glutaryldihydrolipoyllysine. 2-Oxoadipate + Enzyme N6-(lipoyl)lysine <=> [Dihydrolipoyllysine-residue succinyltransferase] S-glutaryldihydrolipoyllysine + CO2 (R01940, EC 1.2.4.-). Catalysed by 2-oxoadipate dehydrogenase E1 component: 111246867. Alternatively: 2-Oxoadipate + Thiamin diphosphate <=> 4-Carboxy-1-hydroxybutyryl-ThPP + CO2 (R13166, EC 1.2.4.-). Catalysed by 2-oxoadipate dehydrogenase E1 component: 111246867. Then: 4-Carboxy-1-hydroxybutyryl-ThPP + Enzyme N6-(lipoyl)lysine <=> [Dihydrolipoyllysine-residue succinyltransferase] S-glutaryldihydrolipoyllysine + Thiamin diphosphate (R13167, EC 1.2.4.-). Catalysed by 2-oxoadipate dehydrogenase E1 component: 111246867.
6) [Dihydrolipoyllysine-residue succinyltransferase] S-glutaryldihydrolipoyllysine => Glutaryl-CoA. Glutaryl-CoA + Enzyme N6-(dihydrolipoyl)lysine <=> CoA + [Dihydrolipoyllysine-residue succinyltransferase] S-glutaryldihydrolipoyllysine (R02571, EC 2.3.1.61). Catalysed by 2-oxoglutarate dehydrogenase E2 component (dihydrolipoamide succinyltransferase): 111251717.
Alternative to steps 5-6: 2-Oxoadipate => Glutaryl-CoA. 2-Oxoadipate + CoA + NAD+ <=> Glutaryl-CoA + CO2 + NADH + H+ (R01933, EC 1.2.1.-). Catalysed by dihydrolipoyl dehydrogenase: 111248159; 2-oxoglutarate dehydrogenase E2 component (dihydrolipoamide succinyltransferase): 111251717; 2-oxoadipate dehydrogenase E1 component: 111246867.
7) New starting compound: Enzyme N6-(dihydrolipoyl)lysine => Enzyme N6-(lipoyl)lysine. Enzyme N6-(dihydrolipoyl)lysine + NAD+ <=> Enzyme N6-(lipoyl)lysine + NADH + H+ (R07618, EC 1.8.1.4). Catalysed by dihydrolipoyl dehydrogenase: 111248159.
8) From the product of step 6: Glutaryl-CoA => Crotonoyl-CoA. Glutaryl-CoA + Electron-transferring flavoprotein <=> Crotonoyl-CoA + Reduced electron-transferring flavoprotein + CO2 (R02488, EC 1.3.8.6). Catalysed by glutaryl-CoA dehydrogenase: 111250501.
9) Crotonoyl-CoA => (S)-3-Hydroxybutanoyl-CoA. (S)-3-Hydroxybutanoyl-CoA <=> Crotonoyl-CoA + H2O (R03026, EC 4.2.1.17). Catalysed by enoyl-CoA hydratase: 111249957, 111250036; enoyl-CoA hydratase / long-chain 3-hydroxyacyl-CoA dehydrogenase: Mtpalpha (111250076).
10) (S)-3-Hydroxybutanoyl-CoA <=> Acetoacetyl-CoA. (S)-3-Hydroxybutanoyl-CoA + NAD+ <=> Acetoacetyl-CoA + NADH + H+ (R01975, EC 1.1.1.35). Catalysed by 3-hydroxyacyl-CoA dehydrogenase: 111248612.

[Further reactions]
Acetoacetyl-CoA => Acetyl-CoA. 2 Acetyl-CoA <=> CoA + Acetoacetyl-CoA (R00238, EC 2.3.1.9). Catalysed by acetyl-CoA C-acetyltransferase: Acat1 (111247377).
Protein lysine => Procollagen 5-hydroxy-L-lysine. Protein lysine + 2-Oxoglutarate + Oxygen <=> Procollagen 5-hydroxy-L-lysine + Succinate + CO2 (R03376, EC 1.14.11.4). Catalysed by lysyl hydroxylase/galactosyltransferase/glucosyltransferase: Plod (111244671).
Procollagen 5-hydroxy-L-lysine => 5-(D-Galactosyloxy)-L-lysine-procollagen. UDP-alpha-D-galactose + Procollagen 5-hydroxy-L-lysine <=> UDP + 5-(D-Galactosyloxy)-L-lysine-procollagen (R03380, EC 2.4.1.50). Catalysed by collagen beta-1,O-galactosyltransferase: 111247948; lysyl hydroxylase/galactosyltransferase/glucosyltransferase: Plod.
L-Hydroxylysine => 5-Phosphooxy-L-lysine. GTP + L-Hydroxylysine <=> GDP + 5-Phosphooxy-L-lysine (R03378, EC 2.7.1.81). Catalysed by hydroxylysine kinase: 111251739.
Protein lysine => Protein N6-methyl-L-lysine. Protein lysine + S-Adenosyl-L-methionine <=> Protein N6-methyl-L-lysine + S-Adenosyl-L-homocysteine (R03875, EC 2.1.1.354, 2.1.1.355, 2.1.1.356, 2.1.1.357, 2.1.1.360, 2.1.1.361, 2.1.1.367, 2.1.1.60). Catalysed by [histone H3]-lysine9 N-methyltransferase (ecotropic virus integration site 1 protein): 111252225; [histone H3]-lysine4 N-trimethyltransferase MLL1: 111245881; [histone H3]-lysine4 N-trimethyltransferase MLL3: 111252734; [histone H3]-lysine4 N-trimethyltransferase MLL5: upSET (111248774); [histone H3]-lysine9 N-trimethyltransferase SUV39H: 111243931, 111246042; [histone H3]-lysine9 N-trimethyltransferase EHMT: G9a (111246542); [histone H3]-lysine4 N-trimethyltransferase SETD1: Set1 (111249182); [histone H3]-lysine4/36 N-trimethyltransferase SMYD: 111243421, 111243620, 111254099, 111254112, 111246351, 111254836, 111243088, 111243089, 111251145; [histone H3]-lysine79 N-trimethyltransferase: 111244614; [histone H4]-lysine20 N-methyltransferase SETD8: Set8 (111255286); [histone H3]-lysine27 N-trimethyltransferase EZH2: E(z) (111251585); calmodulin-lysine N-methyltransferase: 111245333; [histone H3]-lysine4 N-trimethyltransferase PRDM7/9: 111242819.
Protein N6-methyl-L-lysine => Protein N6,N6-dimethyl-L-lysine. S-Adenosyl-L-methionine + Protein N6-methyl-L-lysine <=> S-Adenosyl-L-homocysteine + Protein N6,N6-dimethyl-L-lysine (R04866, EC 2.1.1.354, 2.1.1.355, 2.1.1.356, 2.1.1.357, 2.1.1.360, 2.1.1.362, 2.1.1.60). Catalysed by [histone H3]-lysine4 N-trimethyltransferase MLL1: 111245881; [histone H3]-lysine4 N-trimethyltransferase MLL3: 111252734; [histone H3]-lysine4 N-trimethyltransferase MLL5: upSET; [histone H3]-lysine9 N-trimethyltransferase SUV39H: 111243931, 111246042; [histone H3]-lysine9 N-trimethyltransferase EHMT: G9a; [histone H3]-lysine4 N-trimethyltransferase SETD1: Set1; [histone H3]-lysine4/36 N-trimethyltransferase SMYD: 111243421, 111243620, 111254099, 111254112, 111246351, 111254836, 111243088, 111243089, 111251145; [histone H3]-lysine79 N-trimethyltransferase: 111244614; [histone H4]-N-methyl-L-lysine20 N-methyltransferase: 111253391; [histone H3]-lysine27 N-trimethyltransferase EZH2: E(z); calmodulin-lysine N-methyltransferase: 111245333; [histone H3]-lysine4 N-trimethyltransferase PRDM7/9: 111242819.
Protein N6,N6-dimethyl-L-lysine => Protein N6,N6,N6-trimethyl-L-lysine. S-Adenosyl-L-methionine + Protein N6,N6-dimethyl-L-lysine <=> S-Adenosyl-L-homocysteine + Protein N6,N6,N6-trimethyl-L-lysine (R04867, EC 2.1.1.354, 2.1.1.355, 2.1.1.356, 2.1.1.360, 2.1.1.366, 2.1.1.60). Catalysed by [histone H3]-lysine4 N-trimethyltransferase MLL1: 111245881; [histone H3]-lysine4 N-trimethyltransferase MLL3: 111252734; [histone H3]-lysine4 N-trimethyltransferase MLL5: upSET; [histone H3]-lysine9 N-trimethyltransferase SUV39H: 111243931, 111246042; [histone H3]-lysine9 N-trimethyltransferase EHMT: G9a; [histone H3]-N6,N6-dimethyl-lysine9 N-methyltransferase: egg (111249984); [histone H3]-lysine4 N-trimethyltransferase SETD1: Set1; [histone H3]-lysine4/36 N-trimethyltransferase SMYD: 111243421, 111243620, 111254099, 111254112, 111246351, 111254836, 111243088, 111243089, 111251145; [histone H3]-lysine79 N-trimethyltransferase: 111244614; [histone H3]-lysine27 N-trimethyltransferase EZH2: E(z); calmodulin-lysine N-methyltransferase: 111245333; [histone H3]-lysine4 N-trimethyltransferase PRDM7/9: 111242819.
4-Trimethylammoniobutanal => 4-Trimethylammoniobutanoate. 4-Trimethylammoniobutanal + NAD+ + H2O <=> 4-Trimethylammoniobutanoate + NADH + H+ (R03283, EC 1.2.1.3). Catalysed by aldehyde dehydrogenase (NAD+): 111251881, Aldh (111252993), 111246401; aldehyde dehydrogenase family 7 member A1: Aldh7A1.
4-Trimethylammoniobutanoate => Carnitine. 4-Trimethylammoniobutanoate + 2-Oxoglutarate + Oxygen <=> Carnitine + Succinate + CO2 (R02397, EC 1.14.11.1). Catalysed by gamma-butyrobetaine dioxygenase: 111245933.

This pathway is Lysine degradation - Varroa destructor (honeybee mite).
KEGG pathway vde00310
Class: Metabolism > Amino acid metabolism
